Heme O biosynthesis in Macrococcus epidermidis

Class: Porphyrin-containing compound metabolism. Proteins placed by automatic annotation (unreviewed entries).

Sub-pathway: heme O from protoheme
Step 1 of 1: heme o synthase (EC 2.5.1.141). Genes: ctaB (BHU61_02585, A0A327ZW19)
  heme b + (2E,6E)-farnesyl diphosphate + H2O = Fe(II)-heme o + diphosphate [RHEA:28070]
